Phosphatidylglycerol biosynthesis in Thermoanaerobacter siderophilus SR4

Class: Phospholipid metabolism. Proteins placed by automatic annotation (unreviewed entries).

Sub-pathway: phosphatidylglycerol from CDP-diacylglycerol
Step 1 of 2: CDP-diacylglycerol--glycerol-3-phosphate 1-phosphatidyltransferase (EC 2.7.8.5). Genes: ThesiDRAFT1_1897 (I8R5M1), ThesiDRAFT1_2313 (I8R6F3)
  a CDP-1,2-diacyl-sn-glycerol + sn-glycerol 3-phosphate = a 1,2-diacyl-sn-glycero-3-phospho-(1'-sn-glycero-3'-phosphate) + CMP + H(+) [RHEA:12593]
